A KEGG organism pathway
Organism: Anolis sagrei ordinatus (Brown anole) (Eukaryotes > Animals > Reptiles > Squamata)
Derived from the reference map by orthology, which does not show that the pathway is active here.

## Reaction sequence 1
Step 1: Glycine => 5-Aminolevulinate. Succinyl-CoA + Glycine <=> 5-Aminolevulinate + CoA + CO2 (R00830, EC 2.3.1.37). Catalysed by 5-aminolevulinate synthase: ALAS2 (132767896), ALAS1 (132769176).
Step 2: 5-Aminolevulinate => Porphobilinogen. 2 5-Aminolevulinate <=> Porphobilinogen + 2 H2O (R00036, EC 4.2.1.24). Catalysed by porphobilinogen synthase: ALAD (132763606).
Step 3: Porphobilinogen => Hydroxymethylbilane. 4 Porphobilinogen + H2O <=> Hydroxymethylbilane + 4 Ammonia (R00084, EC 2.5.1.61). Catalysed by hydroxymethylbilane synthase: HMBS (132782636).
Step 4: Hydroxymethylbilane => Uroporphyrinogen III. Hydroxymethylbilane <=> Uroporphyrinogen III + H2O (R03165, EC 4.2.1.75). Catalysed by uroporphyrinogen-III synthase: UROS (132771048).
Step 5: Uroporphyrinogen III => Coproporphyrinogen III. Uroporphyrinogen III <=> Coproporphyrinogen III + 4 CO2 (R03197, EC 4.1.1.37). Catalysed by uroporphyrinogen decarboxylase: UROD (132773853).
Step 6: Coproporphyrinogen III => Protoporphyrinogen IX. Coproporphyrinogen III + Oxygen <=> Protoporphyrinogen IX + 2 CO2 + 2 H2O (R03220, EC 1.3.3.3). Catalysed by coproporphyrinogen III oxidase: CPOX (132772041).
Step 7: Protoporphyrinogen IX => Protoporphyrin. Protoporphyrinogen IX + 3 Oxygen <=> Protoporphyrin + 3 Hydrogen peroxide (R03222, EC 1.3.3.4). Catalysed by protoporphyrinogen/coproporphyrinogen III oxidase: PPOX (132764340).
Step 8: Protoporphyrin => Heme. Protoporphyrin + Fe2+ <=> Heme + 2 H+ (R00310, EC 4.98.1.1). Catalysed by protoporphyrin/coproporphyrin ferrochelatase: FECH (132766891).

## Reaction sequence 2 (genes listed for only part of it)
Step 1: L-Glutamyl-tRNA(Glu) => (S)-4-Amino-5-oxopentanoate. Reaction R04109. No gene is listed for this step.
Step 2: (S)-4-Amino-5-oxopentanoate => 5-Aminolevulinate. Reaction R02272. No gene is listed for this step.
Step 3: 5-Aminolevulinate => Porphobilinogen. Reaction R00036 (ALAD), as in step 2 of reaction sequence 1.
Step 4: Porphobilinogen => Hydroxymethylbilane. Reaction R00084 (HMBS), as in step 3 of reaction sequence 1.
Step 5: Hydroxymethylbilane => Uroporphyrinogen III. Reaction R03165 (UROS), as in step 4 of reaction sequence 1.
Step 6: Uroporphyrinogen III => Coproporphyrinogen III. Reaction R03197 (UROD), as in step 5 of reaction sequence 1.
Step 7: Coproporphyrinogen III => Coproporphyrin III. Coproporphyrinogen III + 3 Oxygen <=> Coproporphyrin III + 3 Hydrogen peroxide (R04178, EC 1.3.3.15). Catalysed by protoporphyrinogen/coproporphyrinogen III oxidase: PPOX.
Step 8: Coproporphyrin III => Fe-coproporphyrin III. Fe-coproporphyrin III + 2 H+ <=> Coproporphyrin III + Fe2+ (R11329, EC 4.99.1.9). Catalysed by protoporphyrin/coproporphyrin ferrochelatase: FECH.
Step 9: Fe-coproporphyrin III => Heme. Reaction R11522. No gene is listed for this step.

## Further reactions
- L-Glutamate => L-Glutamyl-tRNA(Glu). tRNA(Glu) + L-Glutamate + ATP <=> L-Glutamyl-tRNA(Glu) + Diphosphate + AMP (R05578, EC 6.1.1.17). Catalysed by glutamyl-tRNA synthetase: EARS2 (132781903); bifunctional glutamyl/prolyl-tRNA synthetase: EPRS1 (132761409).
- Cob(II)yrinate a,c diamide => Adenosyl cobyrinate a,c diamide. 2 ATP + 2 Cob(II)yrinate a,c diamide + [Reduced NADPH---hemoprotein reductase] <=> 2 Triphosphate + 2 Adenosyl cobyrinate a,c diamide + [Oxidized NADPH---hemoprotein reductase] (R12184, EC 2.5.1.17). Catalysed by cob(I)alamin adenosyltransferase: MMAB (132781723).
- Cob(I)yrinate a,c diamide => Adenosyl cobyrinate a,c diamide. Cob(I)yrinate a,c diamide + ATP <=> Adenosyl cobyrinate a,c diamide + Triphosphate (R05220, EC 2.5.1.17). Catalysed by cob(I)alamin adenosyltransferase: MMAB.
- Uroporphyrinogen I => Coproporphyrinogen I. Uroporphyrinogen I <=> Coproporphyrinogen I + 4 CO2 (R04972, EC 4.1.1.37). Catalysed by uroporphyrinogen decarboxylase: UROD.
- Heme <=> Biliverdin + Fe2+. Heme + 3 [Reduced NADPH---hemoprotein reductase] + 3 Oxygen <=> Biliverdin + CO + Fe2+ + 3 [Oxidized NADPH---hemoprotein reductase] + 3 H2O (R00311, EC 1.14.14.18). Catalysed by heme oxygenase 1: HMOX1 (132775891); heme oxygenase 2: HMOX2 (132782065).
- Fe2+ => Fe3+. Oxygen + 4 Fe2+ + 4 H+ <=> 4 Fe3+ + 2 H2O (R00078, EC 1.16.3.1). Catalysed by ferritin heavy chain: 132763991, FTH1 (132771930), 132775512, 132777944, 132777946, 132780414, 132783250; ceruloplasmin: CP (132770608); hephaestin: HEPH (132762831), HEPHL1 (132770279); frataxin: FXN (132767369).
- Biliverdin => Bilirubin. Bilirubin + NAD+ <=> Biliverdin + NADH + H+ (R02391, EC 1.3.1.24). Catalysed by biliverdin reductase: BLVRA (132778529); biliverdin reductase / flavin reductase: BLVRB (132780135).
- Bilirubin => Bilirubin beta-diglucuronide. 2 UDP-glucuronate + Bilirubin <=> 2 UDP + Bilirubin beta-diglucuronide (R02389, EC 2.4.1.17). Catalysed by glucuronosyltransferase: 132778445, 132780203, 132780250.
- Bilirubin beta-diglucuronide => D-Urobilinogen. Bilirubin beta-diglucuronide + 2 H2O + 3 Reduced acceptor <=> D-Urobilinogen + 2 D-Glucuronate + 3 Acceptor (R04979, EC 3.2.1.31). Catalysed by beta-glucuronidase: GUSB (132763448).
- Biliverdin => Bilirubin. Bilirubin + NADP+ <=> Biliverdin + NADPH + H+ (R02393, EC 1.3.1.24). Catalysed by biliverdin reductase: BLVRA; biliverdin reductase / flavin reductase: BLVRB.
- Heme => Cytochrome c. Cytochrome c <=> Apocytochrome c + Heme (R02480, EC 4.4.1.17). Catalysed by cytochrome c heme-lyase: 132774146.
- Heme => Heme O. Heme + H2O + trans,trans-Farnesyl diphosphate <=> Heme O + Diphosphate (R07411, EC 2.5.1.141). Catalysed by heme o synthase: 132768532.
- Heme O => Heme A. Heme O + H2O + 2 Acceptor <=> Heme A + 2 Reduced acceptor (R07412, EC 1.17.99.9). Catalysed by heme a synthase: 132770836.
- Cob(I)alamin => Cobamide coenzyme. ATP + Cob(I)alamin <=> Triphosphate + Cobamide coenzyme (R01492, EC 2.5.1.17). Catalysed by cob(I)alamin adenosyltransferase: MMAB.
- Cobinamide => Adenosyl cobinamide. ATP + Cobinamide <=> Triphosphate + Adenosyl cobinamide (R07268, EC 2.5.1.17). Catalysed by cob(I)alamin adenosyltransferase: MMAB.

The pathway described above: Porphyrin metabolism - Anolis sagrei ordinatus (Brown anole)
KEGG pathway asao00860
Class: Metabolism > Metabolism of cofactors and vitamins

Porphyrins are a group of chemical compounds with the backbone ring structure consisting of four linked pyrrole units. Metal complexes of porphyrins, as well as those of corrinoids with the one-carbon shorter ring structure, play important biological roles. They include iron-containing heme, magnesium-containing chlorophyll, nickel-containing coenzyme F430 and cobalt-containing cobamide (such as vitamin B12 coenzyme) as shown in this map.

## Modules complete in this genome
- Heme biosynthesis, animals and fungi, glycine => heme (M00868)
